Pathway: Zeatin biosynthesis - Zea mays (maize)
KEGG pathway zma00908
Organism: Zea mays (maize) (Eukaryotes > Plants > Monocots > Grass family)
Genes are placed on KEGG's reference pathway by orthology. The organism may not use every step.
Class: Metabolism > Metabolism of terpenoids and polyketides

Zeatin is a member of the cytokinin family, a class of phytohormones involved in various processes of growth and development in plants. Most abundant cytokinins are adenine-type, where the N6 position of adenine is substituted with an isoprenoid, such as in zeatin, or an aromatic side chain, such as in kinetin. Zeatin can be synthesized in two different pathways: the tRNA pathway and the AMP pathway. In the tRNA pathway zeatin is a recycled product of isopentenylated tRNAs. In the AMP pathway zeatin is synthesized from an isopentenyl donor, dimethylallyl diphosphate (DMAPP), and AMP, ADP, or ATP by isopentenyltransferases. After synthesis cytokinins can be glucosylated.

Reactions:
- Dimethylallyl diphosphate + tRNA => tRNA containing 6-isopentenyladenosine. Dimethylallyl diphosphate + tRNA adenine <=> Diphosphate + tRNA containing 6-isopentenyladenosine (R01122, EC 2.5.1.75). Catalysed by tRNA dimethylallyltransferase: 100158231, 100174970.
- UDP-glucose + cis-Zeatin => O-beta-D-Glucopyranosyl-cis-zeatin + UDP. UDP-glucose + cis-Zeatin <=> UDP + O-beta-D-Glucopyranosyl-cis-zeatin (R07260, EC 2.4.1.215). Catalysed by cis-zeatin O-glucosyltransferase: 100216698, 100273251, 103636476, 103647914, 541881.
- Dimethylallyl diphosphate + AMP => N6-(delta2-Isopentenyl)-adenosine 5'-monophosphate. Dimethylallyl diphosphate + AMP <=> Diphosphate + N6-(delta2-Isopentenyl)-adenosine 5'-monophosphate (R04038, EC 2.5.1.27). Catalysed by adenylate dimethylallyltransferase (cytokinin synthase): 100158226, IPT4 (100158230), 103630695, 103636191, 103644233, 103646537, 103649047, 103651327, 103651988.
- N6-(delta2-Isopentenyl)-adenosine 5'-monophosphate => trans-Zeatin riboside monophosphate. N6-(delta2-Isopentenyl)-adenosine 5'-monophosphate + [Reduced NADPH---hemoprotein reductase] + Oxygen <=> trans-Zeatin riboside monophosphate + [Oxidized NADPH---hemoprotein reductase] + H2O (R08055). Catalysed by cytokinin trans-hydroxylase: 100280269, 100501848, 103649140.
- Dihydrozeatin + UDP-glucose => UDP + Dihydrozeatin-O-glucoside. Dihydrozeatin + UDP-glucose <=> Dihydrozeatin-O-glucoside + UDP (R08076, EC 2.4.1.-). Catalysed by UDP-glucosyltransferase 73C: 100281698, 100281803, 100285624, 100382065, 100382444, 103627131, 103630075, 103637891.
- N6-(Delta2-Isopentenyl)-adenine => 3-Methyl-2-butenal + Adenine. N6-(Delta2-Isopentenyl)-adenine + H2O + Acceptor <=> Adenine + 3-Methyl-2-butenal + Reduced acceptor (R05708, EC 1.5.99.12). Catalysed by cytokinin dehydrogenase: 100272805, 100280446, 100526747, 100526749, 100526750, 100526752, 100526753, 103640050, 103641859, 103654801, 542056, 542507, 542585.
- Dimethylallyl diphosphate + ATP => Isopentenyladenosine-5'-triphosphate. Dimethylallyl diphosphate + ATP <=> Isopentenyladenosine-5'-triphosphate + Diphosphate (R08051, EC 2.5.1.112). Catalysed by adenylate dimethylallyltransferase (cytokinin synthase): 100158226, IPT4, 103630695, 103636191, 103644233, 103646537, 103649047, 103651327, 103651988.
- Isopentenyladenosine-5'-triphosphate => trans-Zeatin riboside triphosphate. Isopentenyladenosine-5'-triphosphate + [Reduced NADPH---hemoprotein reductase] + Oxygen <=> trans-Zeatin riboside triphosphate + [Oxidized NADPH---hemoprotein reductase] + H2O (R08053). Catalysed by cytokinin trans-hydroxylase: 100280269, 100501848, 103649140.
- Isopentenyladenosine-5'-diphosphate => trans-Zeatin riboside diphosphate. Isopentenyladenosine-5'-diphosphate + [Reduced NADPH---hemoprotein reductase] + Oxygen <=> trans-Zeatin riboside diphosphate + [Oxidized NADPH---hemoprotein reductase] + H2O (R08054). Catalysed by cytokinin trans-hydroxylase: 100280269, 100501848, 103649140.
- Dimethylallyl diphosphate + ADP => Isopentenyladenosine-5'-diphosphate. Dimethylallyl diphosphate + ADP <=> Isopentenyladenosine-5'-diphosphate + Diphosphate (R08052, EC 2.5.1.112). Catalysed by adenylate dimethylallyltransferase (cytokinin synthase): 100158226, IPT4, 103630695, 103636191, 103644233, 103646537, 103649047, 103651327, 103651988.

Compounds on the reference map, across all species:
ATP; ADP; UDP; S-Adenosyl-L-methionine; AMP; UDP-glucose; Acetate; Adenine; 5'-Methylthioadenosine; UDP-D-xylose; Dimethylallyl diphosphate; Zeatin; O-Acetyl-L-serine; Lupinate; Discadenine; Dihydrozeatin; O-beta-D-Xylosylzeatin; O-beta-D-Glucosylzeatin; N6-(Delta2-Isopentenyl)-adenine; tRNA containing 6-isopentenyladenosine; N6-(delta2-Isopentenyl)-adenosine 5'-monophosphate; 3-Methyl-2-butenal; cis-Zeatin; O-beta-D-Glucopyranosyl-cis-zeatin; Isopentenyladenosine-5'-triphosphate; Isopentenyladenosine-5'-diphosphate; Isopentenyl adenosine; trans-Zeatin riboside triphosphate; trans-Zeatin riboside diphosphate; trans-Zeatin riboside monophosphate; trans-Zeatin riboside; cis-Zeatin riboside monophosphate; trans-Zeatin-7-beta-D-glucoside; Dihydrozeatin riboside monophosphate; Dihydrozeatin riboside; Dihydrozeatin-O-glucoside; cis-Zeatin riboside; cis-Prenyl-tRNA; tRNA adenine

Related pathways:
- Terpenoid backbone biosynthesis

References:
- Kasahara H et al. Distinct isoprenoid origins of cis- and trans-zeatin biosyntheses in Arabidopsis. J Biol Chem 279:14049-54 (2004) doi:10.1074/jbc.M314195200
- Takei K et al. Identification of genes encoding adenylate isopentenyltransferase, a cytokinin biosynthesis enzyme, in Arabidopsis thaliana. J Biol Chem 276:26405-10 (2001) doi:10.1074/jbc.M102130200
- Kakimoto T. Identification of plant cytokinin biosynthetic enzymes as dimethylallyl diphosphate:ATP/ADP isopentenyltransferases. Plant Cell Physiol 42:677-85 (2001) doi:10.1093/pcp/pce112
- Takei K et al. Arabidopsis CYP735A1 and CYP735A2 encode cytokinin hydroxylases that catalyze the biosynthesis of trans-Zeatin. J Biol Chem 279:41866-72 (2004) doi:10.1074/jbc.M406337200
- Hou B et al. N-glucosylation of cytokinins by glycosyltransferases of Arabidopsis thaliana. J Biol Chem 279:47822-32 (2004) doi:10.1074/jbc.M409569200
- Martin RC et al. Isolation of a cytokinin gene, ZOG1, encoding zeatin O-glucosyltransferase from Phaseolus lunatus. Proc Natl Acad Sci U S A 96:284-9 (1999) PMID:9874810
- Martin RC et al. A gene encoding the cytokinin enzyme zeatin O-xylosyltransferase of Phaseolus vulgaris. Plant Physiol 120:553-8 (1999) doi:10.1104/pp.120.2.553
- Veach YK et al. O-glucosylation of cis-zeatin in maize. Characterization of genes, enzymes, and endogenous cytokinins. Plant Physiol 131:1374-80 (2003) doi:10.1104/pp.017210
- Werner T et al. Cytokinin-deficient transgenic Arabidopsis plants show multiple developmental alterations indicating opposite functions of cytokinins in the regulation of shoot and root meristem activity. Plant Cell 15:2532-50 (2003) doi:10.1105/tpc.014928
- Miyawaki K et al. Roles of Arabidopsis ATP/ADP isopentenyltransferases and tRNA isopentenyltransferases in cytokinin biosynthesis. Proc Natl Acad Sci U S A 103:16598-603 (2006) doi:10.1073/pnas.0603522103
